Sulfur relay system - Actinoalloteichus fjordicus
KEGG pathway acad04122
Organism: Actinoalloteichus fjordicus (Prokaryotes > Bacteria > Actinomycetota > Actinoalloteichus)
Derived from the reference map by orthology, which does not show that the pathway is active here.
Class: Genetic Information Processing > Folding, sorting and degradation

[Interactions and regulation (reference wiring, genes placed by orthology)]
* UA74_06445 [iscS] activates UA74_08740 [TST]/UA74_29145 [TST].
* UA74_06220 [moaD]/UA74_28410 [moaD] binds UA74_04740 [moeZR].
* UA74_06445 [iscS] activates UA74_04740 [moeZR].

[Genes]
* UA74_06445: cysteine desulfurase family protein [K04487; EC 2.8.1.7]
* UA74_08740: rhodanese-related sulfurtransferase [K01011; EC 2.8.1.1, 2.8.1.2]
* UA74_29145: rhodanese-related sulfurtransferase [K01011; EC 2.8.1.1, 2.8.1.2]
* UA74_06450: tRNA (5-methylaminomethyl-2-thiouridylate)-methyltransferase [K00566; EC 2.8.1.13]
* UA74_28405: molybdenum cofactor biosynthesis protein A [K03639; EC 4.1.99.22]
* UA74_06220: molybdopterin synthase subunit MoaD [K03636]
* UA74_28410: molybdopterin converting factor, small subunit [K03636]
* UA74_04740: putative adenylyltransferase/sulfurtransferase MoeZ [K21147; EC 2.7.7.80, 2.7.7.-, 2.8.1.11, 2.8.1.-]
* UA74_28425: cyclic pyranopterin monophosphate synthase subunit MoaC [K03637; EC 4.6.1.17]
* UA74_01920: thiamine biosynthesis protein ThiS [K03154]
* UA74_06225: cysteine synthase [K21148; EC 2.5.1.113]
* UA74_06215: putative metal-dependent protease of the [K21140; EC 3.13.1.6]
